MapMan bin: External stimuli response > temperature > sensing and signalling > temperature sensor protein (PHY-B)
Species: Setaria italica
Database: MapMan bin assignment (PLAZA 5.0)
Identifier: 26.4.1.2
Parent bin: External stimuli response > temperature > sensing and signalling

Genes assigned to this bin (1):
- Seita.9G427800
